Path2Models BMID000000140652: Chloroalkane and chloroalkene degradation
Organism: Dickeya zeae (strain Ech1591)
3 reactions and 4 genes.
The model assigns no subsystems; reactions are grouped by the KEGG pathway of their KEGG reaction, so a group may be only a fragment of its pathway. Arrows are two-way because the pipeline did not curate directions.

1. R05351 (MNXR16035_i), EC 1.1.1.-
   H(+) + NADH(2-) + acetyl-CoA(4-) <-> CoA + oxirane + NAD(+)  (intracellular)
   Genes: DD1591_RS12910 [Dd1591_2599]

2. trans-3-Chloro-2-propene-1-ol:NAD+ oxidoreductase (MNXR15972_i), EC 1.1.1.1
   H(+) + NADH(2-) + trans-3-Chloroallyl aldehyde <-> 3-chloroprop-2-en-1-ol + NAD(+)  (intracellular)
   Genes: yiaY [Dd1591_1857] or adhE [Dd1591_2197] or DD1591_RS11990 [Dd1591_2411]

3. cis-3-chloro-2-propene-1-ol:NAD+ oxidoreductase (MNXR15973_i), EC 1.1.1.1
   H(+) + NADH(2-) + cis-3-Chloroallyl aldehyde <-> cis-3-chloroprop-2-en-1-ol + NAD(+)  (intracellular)
   Genes: yiaY [Dd1591_1857] or adhE [Dd1591_2197] or DD1591_RS11990 [Dd1591_2411]

Genes: DD1591_RS12910, yiaY, adhE, DD1591_RS11990